One subsystem of AGORA2 Aliivibrio salmonicida LFI1238, a genome-scale metabolic model of Aliivibrio salmonicida LFI1238, version 2.01: 129 reactions and 102 genes.

1. Demand for ATP, Cytosolic
   ATP + Water -> ADP + proton + hydrogenphosphate  (cytosol)

2. DNA replication
   -> DNA replication  (cytosol)
   Genes: Aliivibrio_salmonicida_LFI1238__.RAST.CDS.2905 and unknown genes and Aliivibrio_salmonicida_LFI1238__.RAST.CDS.2828 and Aliivibrio_salmonicida_LFI1238__.RAST.CDS.2827 and unknown gene and Aliivibrio_salmonicida_LFI1238__.RAST.CDS.1232 and Aliivibrio_salmonicida_LFI1238__.RAST.CDS.12 and Aliivibrio_salmonicida_LFI1238__.RAST.CDS.2501 and unknown gene and Aliivibrio_salmonicida_LFI1238__.RAST.CDS.2855 and Aliivibrio_salmonicida_LFI1238__.RAST.CDS.238 and Aliivibrio_salmonicida_LFI1238__.RAST.CDS.493 and Aliivibrio_salmonicida_LFI1238__.RAST.CDS.1145 and Aliivibrio_salmonicida_LFI1238__.RAST.CDS.2385 and unknown gene and Aliivibrio_salmonicida_LFI1238__.RAST.CDS.9 and Aliivibrio_salmonicida_LFI1238__.RAST.CDS.1045 and unknown gene and Aliivibrio_salmonicida_LFI1238__.RAST.CDS.2561 and Aliivibrio_salmonicida_LFI1238__.RAST.CDS.10 and Aliivibrio_salmonicida_LFI1238__.RAST.CDS.1879

3. Protein biosynthesis
   -> Protein biosynthesis  (cytosol)
   Genes: Aliivibrio_salmonicida_LFI1238__.RAST.CDS.612 and Aliivibrio_salmonicida_LFI1238__.RAST.CDS.1871 and (Aliivibrio_salmonicida_LFI1238__.RAST.CDS.364 or Aliivibrio_salmonicida_LFI1238__.RAST.CDS.938) and Aliivibrio_salmonicida_LFI1238__.RAST.CDS.2005 and Aliivibrio_salmonicida_LFI1238__.RAST.CDS.346 and Aliivibrio_salmonicida_LFI1238__.RAST.CDS.2375 and Aliivibrio_salmonicida_LFI1238__.RAST.CDS.360 and Aliivibrio_salmonicida_LFI1238__.RAST.CDS.2242 and Aliivibrio_salmonicida_LFI1238__.RAST.CDS.3035 and Aliivibrio_salmonicida_LFI1238__.RAST.CDS.365 and Aliivibrio_salmonicida_LFI1238__.RAST.CDS.1840 and Aliivibrio_salmonicida_LFI1238__.RAST.CDS.345 and Aliivibrio_salmonicida_LFI1238__.RAST.CDS.343 and Aliivibrio_salmonicida_LFI1238__.RAST.CDS.615 and Aliivibrio_salmonicida_LFI1238__.RAST.CDS.350 and Aliivibrio_salmonicida_LFI1238__.RAST.CDS.359 and Aliivibrio_salmonicida_LFI1238__.RAST.CDS.770 and Aliivibrio_salmonicida_LFI1238__.RAST.CDS.331 and unknown gene and Aliivibrio_salmonicida_LFI1238__.RAST.CDS.361 and Aliivibrio_salmonicida_LFI1238__.RAST.CDS.386 and Aliivibrio_salmonicida_LFI1238__.RAST.CDS.5 and Aliivibrio_salmonicida_LFI1238__.RAST.CDS.3037 and Aliivibrio_salmonicida_LFI1238__.RAST.CDS.82 and Aliivibrio_salmonicida_LFI1238__.RAST.CDS.351 and Aliivibrio_salmonicida_LFI1238__.RAST.CDS.1963 and unknown gene and Aliivibrio_salmonicida_LFI1238__.RAST.CDS.358 and Aliivibrio_salmonicida_LFI1238__.RAST.CDS.353 and Aliivibrio_salmonicida_LFI1238__.RAST.CDS.3138 and Aliivibrio_salmonicida_LFI1238__.RAST.CDS.637 and Aliivibrio_salmonicida_LFI1238__.RAST.CDS.903 and Aliivibrio_salmonicida_LFI1238__.RAST.CDS.342 and Aliivibrio_salmonicida_LFI1238__.RAST.CDS.691 and Aliivibrio_salmonicida_LFI1238__.RAST.CDS.2576 and unknown gene and Aliivibrio_salmonicida_LFI1238__.RAST.CDS.1841 and Aliivibrio_salmonicida_LFI1238__.RAST.CDS.207 and Aliivibrio_salmonicida_LFI1238__.RAST.CDS.369 and Aliivibrio_salmonicida_LFI1238__.RAST.CDS.354 and Aliivibrio_salmonicida_LFI1238__.RAST.CDS.356 and Aliivibrio_salmonicida_LFI1238__.RAST.CDS.206 and Aliivibrio_salmonicida_LFI1238__.RAST.CDS.1869 and Aliivibrio_salmonicida_LFI1238__.RAST.CDS.347 and Aliivibrio_salmonicida_LFI1238__.RAST.CDS.2497 and unknown gene and Aliivibrio_salmonicida_LFI1238__.RAST.CDS.367 and Aliivibrio_salmonicida_LFI1238__.RAST.CDS.1047 and Aliivibrio_salmonicida_LFI1238__.RAST.CDS.674 and Aliivibrio_salmonicida_LFI1238__.RAST.CDS.348 and Aliivibrio_salmonicida_LFI1238__.RAST.CDS.2822 and Aliivibrio_salmonicida_LFI1238__.RAST.CDS.2065 and Aliivibrio_salmonicida_LFI1238__.RAST.CDS.332 and Aliivibrio_salmonicida_LFI1238__.RAST.CDS.2559 and Aliivibrio_salmonicida_LFI1238__.RAST.CDS.2928 and Aliivibrio_salmonicida_LFI1238__.RAST.CDS.2926 and Aliivibrio_salmonicida_LFI1238__.RAST.CDS.349 and Aliivibrio_salmonicida_LFI1238__.RAST.CDS.688 and Aliivibrio_salmonicida_LFI1238__.RAST.CDS.352 and Aliivibrio_salmonicida_LFI1238__.RAST.CDS.559 and Aliivibrio_salmonicida_LFI1238__.RAST.CDS.344 and Aliivibrio_salmonicida_LFI1238__.RAST.CDS.362 and Aliivibrio_salmonicida_LFI1238__.RAST.CDS.2821 and Aliivibrio_salmonicida_LFI1238__.RAST.CDS.357 and Aliivibrio_salmonicida_LFI1238__.RAST.CDS.601 and (Aliivibrio_salmonicida_LFI1238__.RAST.CDS.2890 or Aliivibrio_salmonicida_LFI1238__.RAST.CDS.4350) and Aliivibrio_salmonicida_LFI1238__.RAST.CDS.2363 and Aliivibrio_salmonicida_LFI1238__.RAST.CDS.2853 and (Aliivibrio_salmonicida_LFI1238__.RAST.CDS.939 or Aliivibrio_salmonicida_LFI1238__.RAST.CDS.2906) and Aliivibrio_salmonicida_LFI1238__.RAST.CDS.3137 and Aliivibrio_salmonicida_LFI1238__.RAST.CDS.366 and Aliivibrio_salmonicida_LFI1238__.RAST.CDS.1411 and Aliivibrio_salmonicida_LFI1238__.RAST.CDS.3036 and Aliivibrio_salmonicida_LFI1238__.RAST.CDS.2925 and Aliivibrio_salmonicida_LFI1238__.RAST.CDS.1868 and Aliivibrio_salmonicida_LFI1238__.RAST.CDS.355 and Aliivibrio_salmonicida_LFI1238__.RAST.CDS.387

4. RNA transcription
   -> RNA transcription  (cytosol)
   Genes: Aliivibrio_salmonicida_LFI1238__.RAST.CDS.3033 and Aliivibrio_salmonicida_LFI1238__.RAST.CDS.690 and Aliivibrio_salmonicida_LFI1238__.RAST.CDS.1129 and unknown genes and Aliivibrio_salmonicida_LFI1238__.RAST.CDS.2679 and Aliivibrio_salmonicida_LFI1238__.RAST.CDS.2847 and Aliivibrio_salmonicida_LFI1238__.RAST.CDS.368 and Aliivibrio_salmonicida_LFI1238__.RAST.CDS.4 and Aliivibrio_salmonicida_LFI1238__.RAST.CDS.2856 and unknown gene and Aliivibrio_salmonicida_LFI1238__.RAST.CDS.3034 and Aliivibrio_salmonicida_LFI1238__.RAST.CDS.633

Boundary reactions, cytosol, leaves the system: 4-Hydroxy-benzyl alcohol; 5-deoxyribose; Hydroquinone.

Boundary reactions, cytosol, both ways: 4,5-dihydroxy-2,3-pentanedione; Produced biomass.

Boundary reactions, extracellular space, both ways: 1,5-Diaminopentane; meso-2,6-Diaminoheptanedioate; chenodeoxycholate; Acetate; Acetaldehyde; N-acetyl-D-glucosamine; Adenosylcobalamin; L-alanyl-L-aspartate; L-alanyl-L-glutamine; L-alanyl-L-glutamate; L-alanylglycine; L-alanyl-L-histidine; L-alanyl-L-leucine; L-alanyl-L-threonine; Arbutin; L-aspartate; calcium(2+); Cob(I)alamin; Cob(II)alamin; Cadmium; cellobiose; L-cysteinylglycine; Choline; Cholate; Chloride; Carbon dioxide; Co2+; cytosine; Cu2+; glycochenodeoxycholate; 2-deoxy-D-ribose; Ethanol; Fe2+; Fe3+; Formate; D-Fructose; D-Galactose; galactitol; D-Glucosamine; glycolaldehyde; glycocholate; D-glucose; D-gluconate; L-glutamate; Glycine; Glycyl-L-asparagine; Glycyl-L-aspartate; glycine betaine; Glycerol; Glycerol 3-phosphate; Gly-Cys; Glycyl-L-glutamine; Glycyl-L-glutamate; Glycylleucine; Glycyl-L-methionine; Glycylphenylalanine; Glycylproline; Glycyl-L-tyrosine; proton; Water; Hydrogen sulfide; Hexadecanoate (n-C16:0); Hg2+; L-histidine; Hypoxanthine; L-isoleucine; potassium; L-leucine; L-lysine; Maltose; Maltohexaose; maltotriose; D-Mannose; mannotriose (beta-1,4); D-Methionine; L-methionine; L-methionyl-L-alanine; L-methionine-R-sulfoxide; L-Methionine Sulfoxide; magnesium; Mn2+; D-Mannitol; Sodium; Nicotinate; Ammonium; Nitrite; Nitrate; O2; octadecanoate (n-C18:0); Ornithine; oxalate(2-); Lead; L-phenylalanine; Protoheme; hydrogenphosphate; Diphosphate; Phenylpropanoate; L-proline; Putrescine; D-ribose; Riboflavin; Salicin; D-glucitol; L-serine; Siroheme; sulfate; Spermidine; Succinate; Sucrose; Taurine; taurocholate; taurochenodeoxycholate; Thiamin; Trehalose; tetradecanoate (n-C14:0); L-tyrosine; uracil; L-valine; Xanthine; Zinc.

Genes: Aliivibrio_salmonicida_LFI1238__.RAST.CDS.2905, Aliivibrio_salmonicida_LFI1238__.RAST.CDS.2828, Aliivibrio_salmonicida_LFI1238__.RAST.CDS.2827, Aliivibrio_salmonicida_LFI1238__.RAST.CDS.1232, Aliivibrio_salmonicida_LFI1238__.RAST.CDS.12, Aliivibrio_salmonicida_LFI1238__.RAST.CDS.2501, Aliivibrio_salmonicida_LFI1238__.RAST.CDS.2855, Aliivibrio_salmonicida_LFI1238__.RAST.CDS.238, Aliivibrio_salmonicida_LFI1238__.RAST.CDS.493, Aliivibrio_salmonicida_LFI1238__.RAST.CDS.1145, Aliivibrio_salmonicida_LFI1238__.RAST.CDS.2385, Aliivibrio_salmonicida_LFI1238__.RAST.CDS.9, Aliivibrio_salmonicida_LFI1238__.RAST.CDS.1045, Aliivibrio_salmonicida_LFI1238__.RAST.CDS.2561, Aliivibrio_salmonicida_LFI1238__.RAST.CDS.10, Aliivibrio_salmonicida_LFI1238__.RAST.CDS.1879, Aliivibrio_salmonicida_LFI1238__.RAST.CDS.612, Aliivibrio_salmonicida_LFI1238__.RAST.CDS.1871, Aliivibrio_salmonicida_LFI1238__.RAST.CDS.364, Aliivibrio_salmonicida_LFI1238__.RAST.CDS.938, Aliivibrio_salmonicida_LFI1238__.RAST.CDS.2005, Aliivibrio_salmonicida_LFI1238__.RAST.CDS.346, Aliivibrio_salmonicida_LFI1238__.RAST.CDS.2375, Aliivibrio_salmonicida_LFI1238__.RAST.CDS.360, Aliivibrio_salmonicida_LFI1238__.RAST.CDS.2242, Aliivibrio_salmonicida_LFI1238__.RAST.CDS.3035, Aliivibrio_salmonicida_LFI1238__.RAST.CDS.365, Aliivibrio_salmonicida_LFI1238__.RAST.CDS.1840, Aliivibrio_salmonicida_LFI1238__.RAST.CDS.345, Aliivibrio_salmonicida_LFI1238__.RAST.CDS.343, Aliivibrio_salmonicida_LFI1238__.RAST.CDS.615, Aliivibrio_salmonicida_LFI1238__.RAST.CDS.350, Aliivibrio_salmonicida_LFI1238__.RAST.CDS.359, Aliivibrio_salmonicida_LFI1238__.RAST.CDS.770, Aliivibrio_salmonicida_LFI1238__.RAST.CDS.331, Aliivibrio_salmonicida_LFI1238__.RAST.CDS.361, Aliivibrio_salmonicida_LFI1238__.RAST.CDS.386, Aliivibrio_salmonicida_LFI1238__.RAST.CDS.5, Aliivibrio_salmonicida_LFI1238__.RAST.CDS.3037, Aliivibrio_salmonicida_LFI1238__.RAST.CDS.82, Aliivibrio_salmonicida_LFI1238__.RAST.CDS.351, Aliivibrio_salmonicida_LFI1238__.RAST.CDS.1963, Aliivibrio_salmonicida_LFI1238__.RAST.CDS.358, Aliivibrio_salmonicida_LFI1238__.RAST.CDS.353, Aliivibrio_salmonicida_LFI1238__.RAST.CDS.3138, Aliivibrio_salmonicida_LFI1238__.RAST.CDS.637, Aliivibrio_salmonicida_LFI1238__.RAST.CDS.903, Aliivibrio_salmonicida_LFI1238__.RAST.CDS.342, Aliivibrio_salmonicida_LFI1238__.RAST.CDS.691, Aliivibrio_salmonicida_LFI1238__.RAST.CDS.2576, Aliivibrio_salmonicida_LFI1238__.RAST.CDS.1841, Aliivibrio_salmonicida_LFI1238__.RAST.CDS.207, Aliivibrio_salmonicida_LFI1238__.RAST.CDS.369, Aliivibrio_salmonicida_LFI1238__.RAST.CDS.354, Aliivibrio_salmonicida_LFI1238__.RAST.CDS.356, Aliivibrio_salmonicida_LFI1238__.RAST.CDS.206, Aliivibrio_salmonicida_LFI1238__.RAST.CDS.1869, Aliivibrio_salmonicida_LFI1238__.RAST.CDS.347, Aliivibrio_salmonicida_LFI1238__.RAST.CDS.2497, Aliivibrio_salmonicida_LFI1238__.RAST.CDS.367, Aliivibrio_salmonicida_LFI1238__.RAST.CDS.1047, Aliivibrio_salmonicida_LFI1238__.RAST.CDS.674, Aliivibrio_salmonicida_LFI1238__.RAST.CDS.348, Aliivibrio_salmonicida_LFI1238__.RAST.CDS.2822, Aliivibrio_salmonicida_LFI1238__.RAST.CDS.2065, Aliivibrio_salmonicida_LFI1238__.RAST.CDS.332, Aliivibrio_salmonicida_LFI1238__.RAST.CDS.2559, Aliivibrio_salmonicida_LFI1238__.RAST.CDS.2928, Aliivibrio_salmonicida_LFI1238__.RAST.CDS.2926, Aliivibrio_salmonicida_LFI1238__.RAST.CDS.349, Aliivibrio_salmonicida_LFI1238__.RAST.CDS.688, Aliivibrio_salmonicida_LFI1238__.RAST.CDS.352, Aliivibrio_salmonicida_LFI1238__.RAST.CDS.559, Aliivibrio_salmonicida_LFI1238__.RAST.CDS.344, Aliivibrio_salmonicida_LFI1238__.RAST.CDS.362, Aliivibrio_salmonicida_LFI1238__.RAST.CDS.2821, Aliivibrio_salmonicida_LFI1238__.RAST.CDS.357, Aliivibrio_salmonicida_LFI1238__.RAST.CDS.601, Aliivibrio_salmonicida_LFI1238__.RAST.CDS.2890, Aliivibrio_salmonicida_LFI1238__.RAST.CDS.4350, Aliivibrio_salmonicida_LFI1238__.RAST.CDS.2363, Aliivibrio_salmonicida_LFI1238__.RAST.CDS.2853, Aliivibrio_salmonicida_LFI1238__.RAST.CDS.939, Aliivibrio_salmonicida_LFI1238__.RAST.CDS.2906, Aliivibrio_salmonicida_LFI1238__.RAST.CDS.3137, Aliivibrio_salmonicida_LFI1238__.RAST.CDS.366, Aliivibrio_salmonicida_LFI1238__.RAST.CDS.1411, Aliivibrio_salmonicida_LFI1238__.RAST.CDS.3036, Aliivibrio_salmonicida_LFI1238__.RAST.CDS.2925, Aliivibrio_salmonicida_LFI1238__.RAST.CDS.1868, Aliivibrio_salmonicida_LFI1238__.RAST.CDS.355, Aliivibrio_salmonicida_LFI1238__.RAST.CDS.387, Aliivibrio_salmonicida_LFI1238__.RAST.CDS.3033, Aliivibrio_salmonicida_LFI1238__.RAST.CDS.690, Aliivibrio_salmonicida_LFI1238__.RAST.CDS.1129, Aliivibrio_salmonicida_LFI1238__.RAST.CDS.2679, Aliivibrio_salmonicida_LFI1238__.RAST.CDS.2847, Aliivibrio_salmonicida_LFI1238__.RAST.CDS.368, Aliivibrio_salmonicida_LFI1238__.RAST.CDS.4, Aliivibrio_salmonicida_LFI1238__.RAST.CDS.2856, Aliivibrio_salmonicida_LFI1238__.RAST.CDS.3034, Aliivibrio_salmonicida_LFI1238__.RAST.CDS.633

Subsystem: Exchange/demand reaction